Methionine Metabolism in Nitrosomonas marina Nm22
Subsystem of EMBL GEMs Nitrosomonas marina Nm22, a genome-scale metabolic model of Nitrosomonas marina Nm22. It holds 13 reactions and 13 genes.
The model file names no subsystems; reactions are grouped by the subsystem or pathway that their identifiers have in BiGG, VMH, KEGG or MetaCyc, so a group may be only a fragment of its pathway.

1. Cystathionine b-lyase (CYSTL), EC 4.4.1.8
   L-Cystathionine + H2O → L-Homocysteine + Ammonium + Pyruvate  (cytosol)
   Genes: WP_090632215.1

2. Adenosylhomocysteinase (AHCi), EC 3.3.1.1
   S-Adenosyl-L-homocysteine + H2O ⇌ Adenosine + L-Homocysteine  (cytosol)
   Genes: WP_090627301.1

3. Methionine synthase (METS), EC 2.1.1.13
   5-Methyltetrahydrofolate + L-Homocysteine → H+ + L-Methionine + 5,6,7,8-Tetrahydrofolate  (cytosol)
   Genes: WP_090631019.1 or WP_090632901.1

4. Methionine adenosyltransferase (METAT), EC 2.5.1.6
   ATP + H2O + L-Methionine → S-Adenosyl-L-methionine + Phosphate + Diphosphate  (cytosol)
   Genes: WP_090627302.1

5. Cytosine 5 methyltransferase (CYTOM), EC 2.1.1.37
   S-Adenosyl-L-methionine + Cytosine ⇌ S-Adenosyl-L-homocysteine + H+ + 5-Methylcytosine  (cytosol)

6. S-adenosylhomocysteine nucleosidase (AHCYSNS), EC 3.2.2.9
   S-Adenosyl-L-homocysteine + H2O → Adenine + S-Ribosyl-L-homocysteine  (cytosol)
   Genes: WP_090634379.1

7. Methionine oxidation (spontaneous) (METOX1s)
   Hydrogen peroxide + L-Methionine → H2O + L-Methionine Sulfoxide  (cytosol)
   Genes: none (spontaneous)

8. L-methionine-S-oxide reductase (METSOXR1), EC 1.8.4.14
   L-Methionine Sulfoxide + Reduced thioredoxin → H2O + L-Methionine + Oxidized thioredoxin  (cytosol)
   Genes: WP_090633917.1

9. Methionine oxidation 2 (spontaneous) (METOX2s)
   Hydrogen peroxide + L-Methionine → H2O + L-methionine-R-sulfoxide  (cytosol)
   Genes: none (spontaneous)

10. L-methionine-R-sulfoxide reductase (METSOXR2), EC 1.8.4.14
   L-methionine-R-sulfoxide + Reduced thioredoxin → H2O + L-Methionine + Oxidized thioredoxin  (cytosol)
   Genes: WP_090633917.1 or (WP_090627887.1 and WP_090634465.1)

11. METS (METS_1), EC 2.1.1.13
   5-Methyltetrahydrofolate + L-Homocysteine → L-Methionine + 5,6,7,8-Tetrahydrofolate  (cytosol)
   Genes: WP_090631019.1 or WP_090632901.1

12. Homoserine O trans acetylase (HSERTA), EC 2.3.1.31
   Acetyl-CoA + L-Homoserine ⇌ CoA + O Acetyl L homoserine  (cytosol)
   Genes: WP_090627572.1 or (WP_090629491.1 and WP_090629494.1)

13. O acetylhomoserine  thiol  lyase (AHSERL2), EC 2.5.1.49
   Hydrogen sulfide + O Acetyl L homoserine → Acetate + H+ + L-Homocysteine  (cytosol)
   Genes: WP_090626919.1

Genes: WP_090627301.1, WP_090634379.1, WP_090626919.1, WP_090632215.1, WP_090627572.1, WP_090629491.1, WP_090629494.1, WP_090627302.1, WP_090631019.1, WP_090632901.1, WP_090633917.1, WP_090627887.1, WP_090634465.1